Tetrahydrofolate interconversion in Photobacterium frigidiphilum

Class: One-carbon metabolism. Proteins placed by automatic annotation (unreviewed entries).

Member: glycine hydroxymethyltransferase (EC 2.1.2.1). Genes: glyA (C9J12_14665, A0A2T3JF28), glyA (C9J12_13280, A0A2T3JGV7)
  (6R)-5,10-methylene-5,6,7,8-tetrahydrofolate + glycine + H2O = (6S)-5,6,7,8-tetrahydrofolate + L-serine [RHEA:15481]
Member: methylenetetrahydrofolate reductase (NADH) (EC 1.5.1.54); methylenetetrahydrofolate reductase [NAD(P)H] (EC 1.5.1.20). Genes: metF (C9J12_07095, A0A2T3JLF8)
  (6S)-5-methyl-5,6,7,8-tetrahydrofolate + NAD(+) = (6R)-5,10-methylene-5,6,7,8-tetrahydrofolate + NADH + H(+) [RHEA:19821]
Member: formate--tetrahydrofolate ligase (EC 6.3.4.3). Genes: fhs (C9J12_02460, A0A2T3JP76)
  (6S)-5,6,7,8-tetrahydrofolate + formate + ATP = (6R)-10-formyltetrahydrofolate + ADP + phosphate [RHEA:20221]
Member: methenyltetrahydrofolate cyclohydrolase (EC 3.5.4.9); methylenetetrahydrofolate dehydrogenase (NADP(+)) (EC 1.5.1.5). Genes: folD (C9J12_03100, A0A2T3JPJ1)
  (6R)-5,10-methenyltetrahydrofolate + H2O = (6R)-10-formyltetrahydrofolate + H(+) [RHEA:23700]
  (6R)-5,10-methylene-5,6,7,8-tetrahydrofolate + NADP(+) = (6R)-5,10-methenyltetrahydrofolate + NADPH [RHEA:22812]
